Gluconeogenesis in Fructobacillus durionis

Class: Carbohydrate biosynthesis. Proteins placed by automatic annotation (unreviewed entries).

Member: glucose-6-phosphate isomerase (EC 5.3.1.9). Genes: pgi (SAMN05660453_0091, A0A1I1DRL7), pgi (SAMN05660453_0526, A0A1I1EL63)
  alpha-D-glucose 6-phosphate = beta-D-fructose 6-phosphate [RHEA:11816]
Member: triose-phosphate isomerase (EC 5.3.1.1). Genes: tpiA (SAMN05660453_0993, A0A1I1G4Z2)
  D-glyceraldehyde 3-phosphate = dihydroxyacetone phosphate [RHEA:18585]
